A KEGG organism pathway
Organism: Flagellimonas marinaquae (Prokaryotes > Bacteria > Bacteroidota > Flagellimonas)
Projected from a reference pathway through KEGG orthologs, so not all of it need apply to this organism.

Reaction sequence 1 (genes listed for only part of it):
1) Sulfate <=> Adenylyl sulfate. ATP + Sulfate <=> Diphosphate + Adenylyl sulfate (R00529, EC 2.7.7.4). Catalysed by sulfate adenylyltransferase subunit 1: LDL77_12410; sulfate adenylyltransferase subunit 2: cysD (LDL77_12405).
2) Adenylyl sulfate => 3'-Phosphoadenylyl sulfate. Reaction R00509. No gene is listed for this step.
3) 3'-Phosphoadenylyl sulfate => Sulfite. Thioredoxin + 3'-Phosphoadenylyl sulfate <=> Thioredoxin disulfide + Sulfite + Adenosine 3',5'-bisphosphate (R02021, EC 1.8.4.8). Catalysed by phosphoadenosine phosphosulfate reductase: LDL77_12400.
4) Sulfite <=> Hydrogen sulfide. Hydrogen sulfide + 6 Oxidized ferredoxin + 3 H2O <=> Sulfite + 6 Reduced ferredoxin + 6 H+ (R00859, EC 1.8.7.1). Catalysed by sulfite reductase (ferredoxin): LDL77_12415.

Further reactions:
  L-Serine => O-Acetyl-L-serine. L-Serine + Acetyl-CoA <=> O-Acetyl-L-serine + CoA (R00586, EC 2.3.1.30). Catalysed by serine O-acetyltransferase: LDL77_18175.
  Thiosulfate => Tetrathionate. 2 Thiosulfate + Decylubiquinone <=> Tetrathionate + Decylubiquinol (R07177, EC 1.8.5.2). Catalysed by thiosulfate dehydrogenase (quinone) large subunit: LDL77_13690.
  3'-Phosphoadenylyl sulfate => Adenylyl sulfate. 3'-Phosphoadenylyl sulfate + H2O <=> Adenylyl sulfate + Orthophosphate (R00508, EC 3.1.3.7). Catalysed by bifunctional oligoribonuclease and PAP phosphatase NrnA: LDL77_02975.
  O-Succinyl-L-homoserine + Hydrogen sulfide => Succinate + L-Homocysteine. O-Succinyl-L-homoserine + Hydrogen sulfide <=> L-Homocysteine + Succinate (R01288, EC 2.5.1.-). Catalysed by O-succinylhomoserine sulfhydrylase: LDL77_12385.
  Hydrogen sulfide => Polysulfide. n Hydrogen sulfide + n Quinone <=> Polysulfide + n Hydroquinone (R10152, EC 1.8.5.4). Catalysed by sulfide:quinone oxidoreductase: LDL77_11295.
  Alkanesulfonate => Sulfite. Alkanesulfonate + Reduced FMN + Oxygen <=> Aldehyde + FMN + Sulfite + H2O (R07210, EC 1.14.14.5). Catalysed by FMN reductase: LDL77_02680.
  Methanesulfonic acid => Sulfite. Methanesulfonic acid + Reduced FMN + Oxygen <=> FMN + Sulfite + H2O + Formaldehyde (R10206, EC 1.14.14.34, 1.14.14.5). Catalysed by FMN reductase: LDL77_02680.

This pathway is Sulfur metabolism - Flagellimonas marinaquae.
KEGG pathway maqi00920
Class: Metabolism > Energy metabolism

Sulfur is an essential element for life and the metabolism of organic sulfur compounds plays an important role in the global sulfur cycle. Sulfur occurs in various oxidation states ranging from +6 in sulfate to -2 in sulfide (H2S). Sulfate reduction can occur in both an energy consuming assimilatory pathway and an energy producing dissimilatory pathway. The assimilatory pathway, which is found in a wide range of organisms, produces reduced sulfur compounds for the biosynthesis of S-containing amino acids and does not lead to direct excretion of sulfide. In the dissimilatory pathway, which is restricted to obligatory anaerobic bacterial and archaeal lineages, sulfate (or sulfur) is the terminal electron acceptor of the respiratory chain producing large quantities of inorganic sulfide. Both pathways start from the activation of sulfate by reaction with ATP to form adenylyl sulfate (APS). In the assimilatory pathway APS is converted to 3'-phosphoadenylyl sulfate (PAPS) and then reduced to sulfite, and sulfite is further reduced to sulfide by the assimilatory sulfite reductase. In the dissimilatory pathway APS is directly reduced to sulfite, and sulfite is further reduced to sulfide by the dissimilatory sulfite reductase. The capacity for oxidation of sulfur is quite widespread among bacteria and archaea, comprising phototrophs and chemolithoautotrophs. The SOX (sulfur-oxidation) system is a well-known sulfur oxidation pathway and is found in both photosynthetic and non-photosynthetic sulfur-oxidizing bacteria. Green sulfur bacteria and purple sulfur bacteria carry out anoxygenic photosynthesis with reduced sulfur compounds such as sulfide and elemental sulfur, as well as thiosulfate (in some species with the SOX system), as the electron donor for photoautotrophic growth. In some chemolithoautotrophic sulfur oxidizers (such as Thiobacillus denitrificans), it has been suggested that dissimilatory sulfur reduction enzymes operate in the reverse direction, forming a sulfur oxidation pathway from sulfite to APS and then to sulfate.
